A KEGG organism pathway
Organism: Aequorivita ciconiae (Prokaryotes > Bacteria > Bacteroidota > Aequorivita)
The steps and any description are KEGG's general ones. This genome's genes are matched to them by orthology.

## Reactions
  Succinate + Quinone => Fumarate + Hydroquinone. Quinone + Succinate <=> Hydroquinone + Fumarate (R02164, EC 1.3.5.1). Catalysed by succinate dehydrogenase flavoprotein subunit: EI546_11980; succinate dehydrogenase iron-sulfur subunit: EI546_11975; succinate dehydrogenase cytochrome b subunit: EI546_11985.

## Other genes on the map
  EI546_04770: NAD(P)/FAD-dependent oxidoreductase [K03885; EC 1.6.5.9]
  EI546_15035: NAD(P)/FAD-dependent oxidoreductase [K03885; EC 1.6.5.9]
  EI546_15780: NAD(P)/FAD-dependent oxidoreductase [K03885; EC 1.6.5.9]
  cyoE (EI546_09485): protoheme IX farnesyltransferase [K02257; EC 2.5.1.141]
  EI546_09470: hypothetical protein [K02277; EC 7.1.1.9]
  EI546_09475: cytochrome oxidase subunit III [K02276; EC 7.1.1.9]
  EI546_09480: heme-copper oxidase subunit III [K02276; EC 7.1.1.9]
  EI546_09715: cytochrome c oxidase subunit I [K02274; EC 7.1.1.9]
  EI546_09720: cytochrome c oxidase subunit II [K02275; EC 7.1.1.9]
  EI546_03080: heme A synthase [K02259; EC 1.17.99.9]
  EI546_05735: cytochrome oxidase subunit I [K00404; EC 7.1.1.9]
  EI546_05730: c-type cytochrome [K00405]
  ccoN (EI546_05665): cytochrome-c oxidase, cbb3-type subunit I [K15862; EC 7.1.1.9]
  EI546_05660: CcoQ/FixQ family Cbb3-type cytochrome c oxidase assembly chaperone [K00407]
  EI546_05655: c-type cytochrome [K00406]
  EI546_02935: c-type cytochrome [K08738]
  EI546_10485: F0F1 ATP synthase subunit alpha [K02111; EC 7.1.2.2, 7.2.2.1]
  EI546_11755: F0F1 ATP synthase subunit beta [K02112; EC 7.1.2.2, 7.2.2.1]
  atpG (EI546_10495): ATP synthase F1 subunit gamma [K02115]
  atpH (EI546_10480): ATP synthase F1 subunit delta [K02113]
  EI546_11760: F0F1 ATP synthase subunit epsilon [K02114]
  atpB (EI546_10465): ATP synthase F0 subunit A [K02108]
  EI546_10475: F0F1 ATP synthase subunit B [K02109]
  atpE (EI546_10470): ATP synthase F0 subunit C [K02110]
  EI546_14145: inorganic diphosphatase [K01507; EC 3.6.1.1]
  ppk1 (EI546_04635): polyphosphate kinase 1 [K00937; EC 2.7.4.1]
  ppk1 (EI546_08080): polyphosphate kinase 1 [K00937; EC 2.7.4.1]

Name of this pathway: Oxidative phosphorylation - Aequorivita ciconiae
KEGG pathway aev00190
Class: Metabolism > Energy metabolism

## Modules complete in this genome
  Cytochrome c oxidase, cbb3-type (M00156)
  Cytochrome c oxidase, prokaryotes (M00155)
  F-type ATPase, prokaryotes and chloroplasts (M00157)
